Solute transport > channels > calcium-dependent anion channel (Ca-ClC)
Aegilops tauschii, MapMan bin assignment (PLAZA 5.0)

Identifier: 24.3.14
Parent bin: Solute transport > channels

Genes assigned to this bin (1):
- AET3Gv20615800
